A KEGG organism pathway
Organism: Rathayibacter tanaceti (Prokaryotes > Bacteria > Actinomycetota > Rathayibacter)
The steps and any description are KEGG's general ones. This genome's genes are matched to them by orthology.
Only part of this genome's gene assignments is listed here.

Genes:
  ligA (GSU10_08145): DNA ligase (NAD+) [K01972; EC 6.5.1.2]
  dnaB (GSU10_15135): replicative DNA helicase [K02314; EC 5.6.2.3]
  polA (GSU10_07095): DNA polymerase I [K02335; EC 2.7.7.7]
  dnaE (GSU10_06445): DNA polymerase III subunit alpha [K02337; EC 2.7.7.7]
  GSU10_08930: DNA polymerase III subunit delta [K02340; EC 2.7.7.7]
  GSU10_04055: DNA polymerase III subunit gamma and tau [K02343; EC 2.7.7.7]
  GSU10_08000: single-stranded DNA-binding protein [K03111]
  ssb (GSU10_15150): single-stranded DNA-binding protein [K03111]

The pathway described above: DNA replication - Rathayibacter tanaceti
KEGG pathway rte03030
Class: Genetic Information Processing > Replication and repair

A complex network of interacting proteins and enzymes is required for DNA replication. Generally, DNA replication follows a multistep enzymatic pathway. At the DNA replication fork, a DNA helicase (DnaB or MCM complex) precedes the DNA synthetic machinery and unwinds the duplex parental DNA in cooperation with the SSB or RPA. On the leading strand, replication occurs continuously in a 5 to 3 direction, whereas on the lagging strand, DNA replication occurs discontinuously by synthesis and joining of short Okazaki fragments. In prokaryotes, the leading strand replication apparatus consists of a DNA polymerase (pol III core), a sliding clamp (beta), and a clamp loader (gamma delta complex). The DNA primase (DnaG) is needed to form RNA primers. Normally, during replication of the lagging-strand DNA template, an RNA primer is removed either by an RNase H or by the 5 to 3 exonuclease activity of DNA pol I, and the DNA ligase joins the Okazaki fragments. In eukaryotes, three DNA polymerases (alpha, delta, and epsilon) have been identified. DNA primase forms a permanent complex with DNA polymerase alpha. PCNA and RFC function as a clamp and a clamp loader. FEN 1 and RNase H1 remove the RNA from the Okazaki fragments and DNA ligase I joins the DNA.
